One carbon pool by folate - Kurthia zopfii
KEGG pathway kzo00670
Organism: Kurthia zopfii (Prokaryotes > Bacteria > Bacilli > Kurthia)
Projected from a reference pathway through KEGG orthologs, so not all of it need apply to this organism.
Class: Metabolism > Metabolism of cofactors and vitamins

## C1-unit interconversion, prokaryotes (module M00140, complete in this genome)
(1) Tetrahydrofolate <=> 5,10-Methylenetetrahydrofolate. 5,10-Methylenetetrahydrofolate + Glycine + H2O <=> Tetrahydrofolate + L-Serine (R00945, EC 2.1.2.1). Catalysed by glycine hydroxymethyltransferase: glyA (NCTC404_00452).
(2) 5,10-Methylenetetrahydrofolate <=> 5,10-Methenyltetrahydrofolate. 5,10-Methylenetetrahydrofolate + NADP+ <=> 5,10-Methenyltetrahydrofolate + NADPH (R01220, EC 1.5.1.5). Catalysed by methylenetetrahydrofolate dehydrogenase (NADP+) / methenyltetrahydrofolate cyclohydrolase: folD (NCTC404_02409).
(3) 5,10-Methenyltetrahydrofolate <=> 10-Formyltetrahydrofolate. 5,10-Methenyltetrahydrofolate + H2O <=> 10-Formyltetrahydrofolate + H+ (R01655, EC 3.5.4.9). Catalysed by methylenetetrahydrofolate dehydrogenase (NADP+) / methenyltetrahydrofolate cyclohydrolase: folD.
(4) 10-Formyltetrahydrofolate <=> Tetrahydrofolate. Tetrahydrofolate + Formate + ATP <=> ADP + Orthophosphate + 10-Formyltetrahydrofolate (R00943, EC 6.3.4.3). Catalysed by formate--tetrahydrofolate ligase: fhs (NCTC404_01817).

## Further reactions
  5-Methyltetrahydrofolate <=> Tetrahydrofolate. 5-Methyltetrahydrofolate + L-Homocysteine <=> Tetrahydrofolate + L-Methionine (R00946, EC 2.1.1.13). Catalysed by 5-methyltetrahydrofolate--homocysteine methyltransferase: metH_2 (NCTC404_01217); methionine synthase / methylenetetrahydrofolate reductase (NADH): metH_1 (NCTC404_01216).
  Tetrahydrofolate <=> 5,10-Methylenetetrahydrofolate. [Protein]-S8-aminomethyldihydrolipoyllysine + Tetrahydrofolate <=> Dihydrolipoylprotein + 5,10-Methylenetetrahydrofolate + Ammonia (R04125, EC 2.1.2.10). Catalysed by glycine cleavage system T protein (aminomethyltransferase): gcvT (NCTC404_02434).
  5,10-Methylenetetrahydrofolate <=> Dihydrofolate. dUMP + 5,10-Methylenetetrahydrofolate <=> Dihydrofolate + dTMP (R02101, EC 2.1.1.45). Catalysed by thymidylate synthase: thyA (NCTC404_01868).
  Dihydrofolate <=> Tetrahydrofolate. Tetrahydrofolate + NAD+ <=> Dihydrofolate + NADH + H+ (R00936, EC 1.5.1.3). Catalysed by dihydrofolate reductase: dhfrIII (NCTC404_01870).
  Dihydrofolate <=> Tetrahydrofolate. Tetrahydrofolate + NADP+ <=> Dihydrofolate + NADPH + H+ (R00939, EC 1.5.1.3). Catalysed by dihydrofolate reductase: dhfrIII.
  5,10-Methylenetetrahydrofolate => 5-Methyltetrahydrofolate. 5-Methyltetrahydrofolate + NAD+ <=> 5,10-Methylenetetrahydrofolate + NADH + H+ (R07168, EC 1.5.1.54). Catalysed by methionine synthase / methylenetetrahydrofolate reductase (NADH): metH_1.
  5,10-Methenyltetrahydrofolate => Folinic acid. Folinic acid <=> 5,10-Methenyltetrahydrofolate + H2O (R02300, EC 2.1.2.10). Catalysed by glycine cleavage system T protein (aminomethyltransferase): gcvT.
  Folinic acid => 5,10-Methenyltetrahydrofolate. ATP + Folinic acid + H+ <=> ADP + Orthophosphate + 5,10-Methenyltetrahydrofolate (R02301, EC 6.3.3.2). Catalysed by 5-formyltetrahydrofolate cyclo-ligase: yqgN (NCTC404_02452).
  5,10-Methenyltetrahydrofolate => Tetrahydrofolate. 5'-Phosphoribosylglycinamide + 5,10-Methenyltetrahydrofolate + H2O <=> 5'-Phosphoribosyl-N-formylglycinamide + Tetrahydrofolate (R04326, EC 2.1.2.2). Catalysed by phosphoribosylglycinamide formyltransferase 1: purN (NCTC404_01265).
  10-Formyltetrahydrofolate => Tetrahydrofolate. L-Methionyl-tRNA + 10-Formyltetrahydrofolate <=> Tetrahydrofolate + N-Formylmethionyl-tRNA (R03940, EC 2.1.2.9). Catalysed by methionyl-tRNA formyltransferase: fmt (NCTC404_00108).
  10-Formyltetrahydrofolate <=> Tetrahydrofolate. 10-Formyltetrahydrofolate + 5'-Phosphoribosylglycinamide <=> Tetrahydrofolate + 5'-Phosphoribosyl-N-formylglycinamide (R04325, EC 2.1.2.2). Catalysed by phosphoribosylglycinamide formyltransferase 1: purN.
  10-Formyltetrahydrofolate <=> Tetrahydrofolate. 10-Formyltetrahydrofolate + 1-(5'-Phosphoribosyl)-5-amino-4-imidazolecarboxamide <=> Tetrahydrofolate + 1-(5'-Phosphoribosyl)-5-formamido-4-imidazolecarboxamide (R04560, EC 2.1.2.3). Catalysed by phosphoribosylaminoimidazolecarboxamide formyltransferase / IMP cyclohydrolase: purH (NCTC404_01266).
  Folate => Tetrahydrofolate. Tetrahydrofolate + 2 NAD+ <=> Folate + 2 NADH + 2 H+ (R00937, EC 1.5.1.3). Catalysed by dihydrofolate reductase: dhfrIII.
  Folate => Tetrahydrofolate. Tetrahydrofolate + 2 NADP+ <=> Folate + 2 NADPH + 2 H+ (R00940, EC 1.5.1.3). Catalysed by dihydrofolate reductase: dhfrIII.
  Folate <=> Dihydrofolate. Dihydrofolate + NAD+ <=> Folate + NADH + H+ (R02235, EC 1.5.1.3). Catalysed by dihydrofolate reductase: dhfrIII.
  Folate <=> Dihydrofolate. Dihydrofolate + NADP+ <=> Folate + NADPH + H+ (R02236, EC 1.5.1.3). Catalysed by dihydrofolate reductase: dhfrIII.

## Modules complete in this genome
  C1-unit interconversion, prokaryotes (M00140)
  Glycine cleavage system (M00621)
